Formaldehyde degradation in Fusarium pseudograminearum CS3096

Class: One-carbon metabolism. Proteins placed by automatic annotation (unreviewed entries).

Sub-pathway: formate from formaldehyde (glutathione route)
Step 1 of 3: S-(hydroxymethyl)glutathione synthase (EC 4.4.1.22). Genes: FPSE_08822 (K3VEC4)
  S-(hydroxymethyl)glutathione = glutathione + formaldehyde [RHEA:22488]
